One subsystem of 1805478.3 (emmamglass/ProbioticsAndWomensHealth), a genome-scale metabolic model of Olsenella timonensis: 8 reactions and 11 genes.
The model file names no subsystems; reactions are grouped by the subsystem or pathway that their identifiers have in BiGG, VMH, KEGG or MetaCyc, so a group may be only a fragment of its pathway.
The model names genes by KEGG entries, such as brs:S23_45840. These are probably homologs, not this organism's own genes.

1. 4-Nitrophenylphosphatase, EC 3.1.3.1, 3.1.3.2, 3.1.3.41
   4-Nitrophenyl phosphate + H2O <-> PNP + Phosphate  (cytosol)
   Genes: brs:S23_45840

2. 4-nitrophenol,NADH:oxygen oxidoreductase (2-hydroxylating), EC 1.14.13.29
   PNP + NADH + O2 + H+ <-> 4-Nitrocatechol + H2O + NAD  (cytosol)
   Genes: cwo:Cwoe_0945

3. (S)-2-Hydroxy-2-Phenylacetate:Acceptor 2-Oxidoreductase, EC 1.1.99.31
   (S)-Mandelate + FMN <-> Benzoylformate + FMNH2  (cytosol)
   Genes: bhm:D558_0941

4. 5-carboxyvanillate 5-carboxy-lyase (vanillate-forming)
   4-Hydroxy-5-methoxy-1,3-benzenedicarboxylate + H+ -> Vanillate + CO2  (cytosol)
   Genes: npp:PP1Y_AT11785

5. vanillin:NAD oxidoreductase, EC 1.2.1.67
   Vanillin + H2O + NAD <-> NADH + 2 H+ + Vanillate  (cytosol)
   Genes: phr:C6569_00880

6. Nitrile aminohydrolase, EC 3.5.5.1
   Cyanobenzene + 2 H2O <-> NH3 + Benzoate  (cytosol)
   Genes: pste:PSTEL_19260 or baco:OXB_1096 or lrs:PX52LOC_04805

7. Benzoyl phosphate phosphohydrolase, EC 3.6.1.7
   Benzoyl phosphate + H2O -> Phosphate + H+ + Benzoate  (cytosol)
   Genes: ols:Olsu_0569

8. Acylamide aminohydrolase, EC 3.5.1.4
   Benzamide + H2O -> NH3 + Benzoate  (cytosol)
   Genes: bfn:OI25_4975 or lagg:B0E33_10030

Subsystem: Aminobenzoate degradation